One subsystem of Roseitalea-porphyridii (paromita98/RECONSTRUCTION-OF-GENOME-SCALE-METABOLIC-MODEL), a genome-scale metabolic model of Roseitalea porphyridii: 4 reactions.

reaction | equation | compartment | EC | gene rule | PMID
rxn04646 | H+ + O2 + NADH + Trichlorobenzene A -> NAD + 3,4,6-Trichloro-cis-1,2-dihydroxycyclohexa-3,5-diene | cytosol | 1.14.12.26 | - | -
rxn04671 | H+ + O2 + NADH + Chlorobenzene -> NAD + 3-Chloro-cis-1,2-dihydroxycyclohexa-3,5-diene | cytosol | 1.14.12.26 | - | -
RXN-9853 | H+ + O2 + NADH + 1,3-Dichlorobenzene -> NAD + (1R,2S)-3,5-dichlorocyclohexa-3,5-diene-1,2-diol | cytosol | 1.14.12.26 | - | -
RXN-9878 | H+ + O2 + NADH + o-Dichlorobenzene -> NAD + (1R,2S)-3,4-dichlorocyclohexa-3,5-diene-1,2-diol | cytosol | 1.14.12.26 | - | -

Subsystem: 1,2,4,5-tetrachlorobenzene degradation